DNA replication in Aureibaculum algae

Class: Genetic information processing. Proteins placed by automatic annotation (unreviewed entries).

Member: ribonucleoside-diphosphate reductase (EC 1.17.4.1). Genes: FF125_09945 (A0A5B7TP64), FF125_21000 (A0A5B7TX24)
  a 2'-deoxyribonucleoside 5'-diphosphate + [thioredoxin]-disulfide + H2O = a ribonucleoside 5'-diphosphate + [thioredoxin]-dithiol [RHEA:23252]
Other members. Genes: FF125_00915 (A0A5B7TPM4), FF125_20995 (A0A5B7U1A0)
